# 676773628 targets (part 1 of 2)

Organism: Sisymbrium irio
Source: PlantRegMap
Method: promoter scan with the factor's binding motif, no further support

Genes with the motif in their promoter (3961):
676695254, 676695312, 676695698, 676695766, 676696404, 676696448, 676697298, 676697312, 676697462, 676697490, 676697744, 676697792, 676697816, 676697936, 676698022, 676698116, 676698134, 676698156, 676698286, 676698372, 676698378, 676698394, 676698454, 676698654, 676698698,
676698764, 676698822, 676698838, 676698952, 676699046, 676699104, 676699108, 676699126, 676699198, 676699212, 676699220, 676699344, 676699436, 676699576, 676699784, 676699904, 676700188, 676700224, 676700322, 676700404, 676700458, 676700468, 676700594, 676700652, 676700706,
676700708, 676700762, 676700842, 676700864, 676700912, 676701106, 676701198, 676701202, 676701236, 676701272, 676701378, 676701392, 676701420, 676701460, 676701518, 676701594, 676701598, 676701620, 676701734, 676701740, 676701930, 676702116, 676702122, 676702174, 676702194,
676702198, 676702312, 676702332, 676702352, 676702452, 676702500, 676702542, 676702606, 676702610, 676702808, 676702968, 676702988, 676702994, 676703070, 676703074, 676703194, 676703232, 676703410, 676703412, 676703464, 676703704, 676703786, 676703790, 676703810, 676703832,
676703834, 676703890, 676703928, 676703942, 676704004, 676704022, 676704034, 676704054, 676704092, 676704180, 676704334, 676704350, 676704380, 676704416, 676704430, 676704472, 676704484, 676704498, 676704508, 676704538, 676704544, 676704546, 676704654, 676704666, 676704682,
676704686, 676704690, 676704698, 676704714, 676704736, 676704812, 676704860, 676704864, 676704886, 676704920, 676704954, 676704970, 676704982, 676705010, 676705064, 676705096, 676705098, 676705100, 676705144, 676705156, 676705180, 676705240, 676705254, 676705304, 676705362,
676705366, 676705374, 676705412, 676705434, 676705456, 676705468, 676705478, 676705494, 676705532, 676705552, 676705588, 676705638, 676705754, 676705758, 676705838, 676705900, 676705920, 676705964, 676705994, 676706014, 676706056, 676706084, 676706140, 676706158, 676706160,
676706174, 676706214, 676706234, 676706244, 676706274, 676706280, 676706288, 676706318, 676706320, 676706324, 676706332, 676706334, 676706346, 676706358, 676706376, 676706400, 676706412, 676706432, 676706494, 676706496, 676706498, 676706502, 676706524, 676706532, 676706578,
676706602, 676706634, 676706722, 676706732, 676706854, 676706890, 676706922, 676706924, 676706942, 676706968, 676706986, 676706992, 676707002, 676707016, 676707082, 676707120, 676707172, 676707178, 676707210, 676707212, 676707270, 676707318, 676707330, 676707380, 676707392,
676707428, 676707430, 676707442, 676707462, 676707504, 676707506, 676707526, 676707536, 676707564, 676707596, 676707632, 676707674, 676707680, 676707722, 676707762, 676707766, 676707790, 676707848, 676707912, 676707952, 676707954, 676707984, 676708056, 676708108, 676708124,
676708130, 676708152, 676708154, 676708166, 676708170, 676708180, 676708198, 676708290, 676708292, 676708304, 676708316, 676708334, 676708340, 676708372, 676708416, 676708444, 676708450, 676708468, 676708556, 676708574, 676708596, 676708640, 676708700, 676708710, 676708746,
676708760, 676708856, 676708904, 676708932, 676708934, 676708964, 676708966, 676709012, 676709016, 676709066, 676709090, 676709096, 676709108, 676709114, 676709172, 676709188, 676709192, 676709236, 676709250, 676709258, 676709272, 676709338, 676709358, 676709362, 676709378,
676709464, 676709472, 676709486, 676709512, 676709514, 676709526, 676709548, 676709550, 676709590, 676709600, 676709604, 676709620, 676709676, 676709738, 676709840, 676709846, 676709900, 676709902, 676709948, 676709976, 676710030, 676710050, 676710062, 676710068, 676710070,
676710072, 676710076, 676710090, 676710420, 676710514, 676710536, 676710552, 676710556, 676710584, 676710618, 676710628, 676710632, 676710646, 676710648, 676710672, 676710684, 676710686, 676710690, 676710702, 676710710, 676710748, 676710792, 676710826, 676710856, 676710858,
676710872, 676711056, 676711078, 676711112, 676711114, 676711122, 676711124, 676711142, 676711168, 676711170, 676711196, 676711200, 676711202, 676711216, 676711250, 676711284, 676711288, 676711320, 676711324, 676711348, 676711412, 676711420, 676711434, 676711474, 676711484,
676711496, 676711516, 676711520, 676711522, 676711660, 676711676, 676711702, 676711708, 676711766, 676711806, 676711850, 676711896, 676711898, 676711918, 676711990, 676712006, 676712060, 676712080, 676712196, 676712204, 676712260, 676712304, 676712310, 676712316, 676712330,
676712382, 676712418, 676712424, 676712458, 676712480, 676712502, 676712506, 676712548, 676712590, 676712592, 676712628, 676712676, 676712682, 676712696, 676712732, 676712734, 676712772, 676712782, 676712784, 676712808, 676712962, 676713002, 676713014, 676713066, 676713076,
676713098, 676713100, 676713106, 676713110, 676713128, 676713186, 676713226, 676713230, 676713282, 676713290, 676713338, 676713340, 676713344, 676713376, 676713382, 676713392, 676713452, 676713458, 676713460, 676713530, 676713556, 676713562, 676713638, 676713646, 676713696,
676713698, 676713716, 676713724, 676713746, 676713802, 676713826, 676713870, 676713894, 676713896, 676713932, 676713944, 676713964, 676713998, 676714026, 676714078, 676714084, 676714104, 676714132, 676714156, 676714184, 676714192, 676714218, 676714286, 676714292, 676714354,
676714380, 676714396, 676714446, 676714452, 676714458, 676714468, 676714470, 676714546, 676714640, 676714644, 676714654, 676714664, 676714678, 676714702, 676714704, 676714706, 676714718, 676714730, 676714732, 676714778, 676714782, 676714818, 676714846, 676714872, 676714882,
676714924, 676714942, 676714948, 676714960, 676714974, 676715016, 676715034, 676715042, 676715046, 676715072, 676715090, 676715092, 676715110, 676715228, 676715252, 676715258, 676715294, 676715296, 676715308, 676715354, 676715374, 676715406, 676715412, 676715424, 676715456,
676715522, 676715532, 676715554, 676715558, 676715560, 676715570, 676715572, 676715584, 676715610, 676715634, 676715640, 676715654, 676715676, 676715690, 676715698, 676715716, 676715724, 676715726, 676715728, 676715740, 676715762, 676715858, 676715866, 676715912, 676715978,
676716010, 676716014, 676716016, 676716036, 676716064, 676716072, 676716076, 676716096, 676716154, 676716182, 676716226, 676716272, 676716274, 676716290, 676716292, 676716304, 676716344, 676716366, 676716370, 676716452, 676716462, 676716470, 676716486, 676716514, 676716516,
676716540, 676716546, 676716590, 676716600, 676716628, 676716636, 676716650, 676716656, 676716658, 676716668, 676716674, 676716694, 676716706, 676716710, 676716720, 676716724, 676716742, 676716748, 676716752, 676716764, 676716770, 676716818, 676716894, 676716900, 676716904,
676716936, 676716950, 676716952, 676716972, 676716986, 676717054, 676717154, 676717236, 676717256, 676717258, 676717262, 676717280, 676717310, 676717344, 676717352, 676717406, 676717418, 676717434, 676717474, 676717506, 676717508, 676717522, 676717524, 676717530, 676717570,
676717622, 676717652, 676717694, 676717712, 676717730, 676717734, 676717742, 676717760, 676717766, 676717810, 676717858, 676717882, 676717888, 676717892, 676717942, 676717972, 676717974, 676717978, 676718032, 676718046, 676718122, 676718126, 676718136, 676718160, 676718178,
676718204, 676718208, 676718212, 676718218, 676718232, 676718242, 676718248, 676718286, 676718342, 676718350, 676718362, 676718370, 676718516, 676718578, 676718600, 676718614, 676718626, 676718642, 676718652, 676718658, 676718714, 676718752, 676718754, 676718798, 676718812,
676718842, 676718888, 676718900, 676718902, 676718920, 676718922, 676718930, 676718960, 676718962, 676718970, 676718972, 676719062, 676719086, 676719094, 676719098, 676719106, 676719112, 676719132, 676719228, 676719232, 676719252, 676719258, 676719346, 676719358, 676719406,
676719468, 676719510, 676719512, 676719592, 676719608, 676719640, 676719670, 676719686, 676719710, 676719718, 676719764, 676719904, 676719924, 676719942, 676720004, 676720012, 676720068, 676720070, 676720118, 676720136, 676720140, 676720238, 676720262, 676720282, 676720286,
676720308, 676720364, 676720488, 676720498, 676720504, 676720508, 676720524, 676720526, 676720528, 676720560, 676720572, 676720590, 676720602, 676720616, 676720626, 676720636, 676720644, 676720658, 676720686, 676720698, 676720720, 676720722, 676720740, 676720764, 676720776,
676720780, 676720798, 676720810, 676720812, 676720820, 676720838, 676720842, 676720844, 676720888, 676720902, 676720922, 676720924, 676720996, 676721044, 676721116, 676721120, 676721140, 676721166, 676721208, 676721240, 676721248, 676721254, 676721278, 676721294, 676721358,
676721360, 676721394, 676721402, 676721404, 676721414, 676721434, 676721496, 676721498, 676721524, 676721536, 676721550, 676721566, 676721572, 676721586, 676721590, 676721592, 676721594, 676721604, 676721612, 676721624, 676721680, 676721682, 676721688, 676721720, 676721724,
676721754, 676721802, 676721854, 676721860, 676721910, 676721930, 676721934, 676721946, 676721968, 676721986, 676722046, 676722050, 676722070, 676722080, 676722082, 676722094, 676722110, 676722126, 676722134, 676722148, 676722178, 676722194, 676722206, 676722212, 676722314,
676722440, 676722452, 676722470, 676722510, 676722544, 676722588, 676722590, 676722594, 676722614, 676722630, 676722662, 676722694, 676722706, 676722716, 676722724, 676722738, 676722784, 676722786, 676722808, 676722830, 676722832, 676722864, 676722904, 676722930, 676722938,
676722944, 676722948, 676722982, 676723022, 676723026, 676723028, 676723036, 676723098, 676723122, 676723134, 676723180, 676723184, 676723188, 676723214, 676723226, 676723272, 676723292, 676723294, 676723330, 676723338, 676723380, 676723388, 676723426, 676723446, 676723448,
676723452, 676723482, 676723516, 676723518, 676723524, 676723580, 676723596, 676723620, 676723634, 676723638, 676723690, 676723696, 676723700, 676723772, 676723786, 676723806, 676723820, 676723854, 676723888, 676723898, 676723948, 676723956, 676723962, 676723964, 676723966,
676723972, 676724012, 676724014, 676724034, 676724066, 676724150, 676724194, 676724218, 676724220, 676724222, 676724224, 676724234, 676724244, 676724254, 676724256, 676724292, 676724316, 676724320, 676724326, 676724330, 676724396, 676724436, 676724438, 676724448, 676724478,
676724480, 676724488, 676724490, 676724492, 676724498, 676724502, 676724510, 676724524, 676724526, 676724528, 676724568, 676724570, 676724576, 676724592, 676724608, 676724610, 676724670, 676724674, 676724678, 676724686, 676724738, 676724750, 676724754, 676724768, 676724784,
676724790, 676724828, 676724894, 676724964, 676724982, 676724988, 676725000, 676725014, 676725020, 676725130, 676725212, 676725222, 676725228, 676725230, 676725242, 676725260, 676725262, 676725276, 676725278, 676725286, 676725336, 676725338, 676725342, 676725346, 676725358,
676725392, 676725394, 676725444, 676725448, 676725476, 676725494, 676725512, 676725528, 676725562, 676725572, 676725580, 676725582, 676725588, 676725622, 676725632, 676725694, 676725708, 676725746, 676725792, 676725832, 676725868, 676725884, 676725890, 676725906, 676725908,
676725910, 676725912, 676725934, 676725948, 676725950, 676726008, 676726014, 676726016, 676726020, 676726056, 676726064, 676726068, 676726078, 676726084, 676726098, 676726122, 676726134, 676726160, 676726178, 676726226, 676726282, 676726294, 676726302, 676726314, 676726376,
676726378, 676726380, 676726396, 676726422, 676726502, 676726532, 676726550, 676726560, 676726608, 676726618, 676726644, 676726656, 676726668, 676726680, 676726682, 676726728, 676726730, 676726732, 676726762, 676726780, 676726850, 676726868, 676726880, 676726918, 676726944,
676726954, 676726966, 676726970, 676726972, 676726990, 676726992, 676727014, 676727022, 676727046, 676727076, 676727082, 676727110, 676727156, 676727158, 676727166, 676727174, 676727184, 676727218, 676727220, 676727222, 676727236, 676727238, 676727240, 676727272, 676727294,
676727326, 676727328, 676727344, 676727358, 676727360, 676727396, 676727398, 676727416, 676727522, 676727530, 676727532, 676727540, 676727570, 676727584, 676727592, 676727602, 676727604, 676727620, 676727626, 676727632, 676727634, 676727650, 676727656, 676727672, 676727730,
676727732, 676727782, 676727846, 676727868, 676727914, 676727942, 676727950, 676727982, 676728002, 676728010, 676728014, 676728020, 676728040, 676728080, 676728112, 676728134, 676728168, 676728202, 676728226, 676728246, 676728262, 676728264, 676728328, 676728350, 676728392,
676728410, 676728430, 676728432, 676728438, 676728472, 676728490, 676728520, 676728538, 676728552, 676728556, 676728584, 676728586, 676728602, 676728604, 676728612, 676728620, 676728650, 676728672, 676728702, 676728748, 676728754, 676728760, 676728776, 676728784, 676728832,
676728874, 676728884, 676728908, 676728958, 676728960, 676728964, 676729004, 676729008, 676729094, 676729098, 676729100, 676729118, 676729136, 676729140, 676729158, 676729164, 676729166, 676729200, 676729222, 676729242, 676729244, 676729278, 676729286, 676729346, 676729352,
676729356, 676729368, 676729416, 676729446, 676729454, 676729482, 676729486, 676729494, 676729502, 676729530, 676729534, 676729564, 676729576, 676729588, 676729600, 676729618, 676729634, 676729636, 676729638, 676729682, 676729710, 676729720, 676729726, 676729730, 676729736,
676729804, 676729830, 676729856, 676729908, 676729918, 676729922, 676729936, 676729938, 676729940, 676729950, 676729970, 676729988, 676729990, 676729992, 676730006, 676730040, 676730042, 676730048, 676730050, 676730058, 676730078, 676730082, 676730100, 676730118, 676730122,
676730148, 676730150, 676730152, 676730156, 676730172, 676730202, 676730214, 676730254, 676730346, 676730388, 676730394, 676730420, 676730436, 676730438, 676730460, 676730468, 676730474, 676730496, 676730628, 676730686, 676730696, 676730738, 676730796, 676730814, 676730836,
676730898, 676730918, 676730928, 676730946, 676730954, 676730962, 676730964, 676730998, 676731000, 676731038, 676731040, 676731072, 676731074, 676731088, 676731096, 676731160, 676731196, 676731228, 676731246, 676731252, 676731254, 676731268, 676731282, 676731286, 676731296,
676731298, 676731316, 676731352, 676731434, 676731472, 676731562, 676731590, 676731622, 676731652, 676731668, 676731716, 676731762, 676731764, 676731772, 676731840, 676731878, 676731898, 676731926, 676731968, 676732016, 676732018, 676732022, 676732036, 676732070, 676732072,
676732124, 676732174, 676732184, 676732186, 676732204, 676732206, 676732244, 676732280, 676732306, 676732366, 676732370, 676732412, 676732470, 676732474, 676732500, 676732504, 676732524, 676732526, 676732532, 676732538, 676732540, 676732566, 676732578, 676732580, 676732592,
676732596, 676732612, 676732638, 676732686, 676732696, 676732702, 676732718, 676732724, 676732746, 676732758, 676732768, 676732776, 676732786, 676732790, 676732792, 676732794, 676732800, 676732818, 676732822, 676732830, 676732926, 676732970, 676732982, 676732986, 676732998,
676733012, 676733112, 676733136, 676733140, 676733148, 676733150, 676733158, 676733208, 676733266, 676733274, 676733282, 676733352, 676733388, 676733398, 676733414, 676733422, 676733426, 676733434, 676733444, 676733446, 676733476, 676733478, 676733484, 676733554, 676733588,
676733602, 676733616, 676733640, 676733664, 676733678, 676733710, 676733768, 676733828, 676733860, 676733888, 676733900, 676733948, 676733950, 676733954, 676733990, 676734066, 676734086, 676734130, 676734140, 676734166, 676734218, 676734274, 676734290, 676734330, 676734350,
676734386, 676734400, 676734486, 676734532, 676734534, 676734570, 676734592, 676734602, 676734606, 676734622, 676734644, 676734676, 676734680, 676734702, 676734714, 676734726, 676734736, 676734764, 676734800, 676734806, 676734810, 676734830, 676734888, 676734930, 676734944,
676734966, 676734976, 676734978, 676735000, 676735002, 676735026, 676735028, 676735082, 676735098, 676735112, 676735118, 676735122, 676735130, 676735138, 676735156, 676735158, 676735192, 676735210, 676735296, 676735302, 676735334, 676735346, 676735368, 676735400, 676735446,
676735470, 676735480, 676735488, 676735500, 676735516, 676735536, 676735558, 676735566, 676735570, 676735576, 676735584, 676735600, 676735604, 676735608, 676735632, 676735636, 676735642, 676735658, 676735660, 676735662, 676735664, 676735676, 676735682, 676735684, 676735686,
676735728, 676735758, 676735826, 676735828, 676735834, 676735844, 676735854, 676735868, 676735878, 676735900, 676735912, 676735914, 676735920, 676735924, 676735932, 676735960, 676735980, 676735992, 676736156, 676736158, 676736162, 676736174, 676736192, 676736242, 676736284,
676736328, 676736370, 676736376, 676736442, 676736460, 676736462, 676736470, 676736500, 676736502, 676736530, 676736548, 676736552, 676736570, 676736604, 676736608, 676736632, 676736638, 676736642, 676736648, 676736686, 676736710, 676736724, 676736760, 676736836, 676736868,
676736872, 676736924, 676736934, 676736956, 676736990, 676737008, 676737042, 676737094, 676737126, 676737128, 676737174, 676737176, 676737200, 676737202, 676737204, 676737244, 676737252, 676737272, 676737276, 676737320, 676737330, 676737334, 676737350, 676737376, 676737414,
676737416, 676737418, 676737426, 676737448, 676737462, 676737468, 676737474, 676737512, 676737548, 676737560, 676737590, 676737592, 676737594, 676737640, 676737682, 676737686, 676737692, 676737720, 676737734, 676737740, 676737752, 676737754, 676737782, 676737796, 676737798,
676737800, 676737824, 676737830, 676737888, 676737938, 676737960, 676737986, 676737998, 676738032, 676738060, 676738098, 676738108, 676738132, 676738218, 676738240, 676738242, 676738282, 676738284, 676738324, 676738326, 676738380, 676738388, 676738414, 676738464, 676738474,
676738484, 676738496, 676738508, 676738540, 676738550, 676738564, 676738660, 676738700, 676738744, 676738764, 676738812, 676738828, 676738880, 676738884, 676738898, 676738902, 676738908, 676738914, 676739014, 676739064, 676739066, 676739202, 676739220, 676739224, 676739250,
676739316, 676739334, 676739358, 676739390, 676739392, 676739428, 676739458, 676739470, 676739492, 676739498, 676739540, 676739584, 676739626, 676739630, 676739648, 676739650, 676739668, 676739672, 676739678, 676739684, 676739710, 676739724, 676739740, 676739742, 676739752,
676739760, 676739784, 676739788, 676739798, 676739804, 676739812, 676739834, 676739866, 676739870, 676739892, 676739920, 676739936, 676739962, 676740034, 676740064, 676740068, 676740072, 676740074, 676740092, 676740124, 676740164, 676740184, 676740188, 676740284, 676740288,
676740300, 676740338, 676740354, 676740356, 676740380, 676740418, 676740446, 676740460, 676740476, 676740492, 676740560, 676740570, 676740574, 676740582, 676740600, 676740628, 676740660, 676740662, 676740670, 676740716, 676740728, 676740738, 676740804, 676740812, 676740818,
676740906, 676740946, 676740970, 676741018, 676741052, 676741062, 676741064, 676741088, 676741092, 676741096, 676741136, 676741170, 676741196, 676741198, 676741248, 676741268, 676741298, 676741334, 676741342, 676741354, 676741362, 676741366, 676741368, 676741370, 676741402,
676741410, 676741414, 676741416, 676741424, 676741428, 676741452, 676741458, 676741530, 676741590, 676741602, 676741654, 676741684, 676741766, 676741784, 676741788, 676741792, 676741876, 676741878, 676741908, 676741910, 676741916, 676741940, 676741962, 676742034, 676742066,
676742072, 676742106, 676742112, 676742132, 676742134, 676742162, 676742170, 676742174, 676742182, 676742272, 676742280, 676742288, 676742318, 676742322, 676742332, 676742342, 676742346, 676742366, 676742372, 676742402, 676742444, 676742462, 676742464, 676742466, 676742482,
676742484, 676742490, 676742514, 676742518, 676742588, 676742614, 676742626, 676742652, 676742696, 676742706, 676742734, 676742736, 676742738, 676742758, 676742770, 676742776, 676742788, 676742796, 676742806, 676742814, 676742816, 676742824, 676742848, 676742860, 676742882,
676742908, 676742930, 676742932, 676742938, 676742948, 676742988, 676742998, 676743002, 676743010, 676743024, 676743040, 676743056, 676743064, 676743066, 676743084, 676743086, 676743096, 676743168, 676743180, 676743188, 676743192, 676743204, 676743212, 676743222, 676743256,
676743258, 676743290, 676743356, 676743380, 676743414, 676743430, 676743434, 676743438, 676743446, 676743470, 676743472, 676743486, 676743540, 676743558, 676743560, 676743562, 676743564, 676743568, 676743572, 676743594, 676743612, 676743626, 676743628, 676743646, 676743680,
676743700, 676743746, 676743778, 676743788, 676743798, 676743814, 676743846, 676743856, 676743880, 676743890, 676743946, 676743964, 676744032, 676744042, 676744088, 676744098, 676744106, 676744110, 676744168, 676744196, 676744254, 676744284, 676744286, 676744304, 676744306,
676744310, 676744372, 676744444, 676744458, 676744506, 676744526, 676744528, 676744550, 676744554, 676744570, 676744584, 676744614, 676744632, 676744642, 676744672, 676744688, 676744696, 676744702, 676744722, 676744814, 676744826, 676744838, 676744840, 676744852, 676744858,
676744896, 676744960, 676744966, 676744980, 676744994, 676745028, 676745042, 676745048, 676745050, 676745074, 676745096, 676745100, 676745110, 676745148, 676745190, 676745202, 676745228, 676745232, 676745256, 676745308, 676745388, 676745418, 676745438, 676745464, 676745500,
676745540, 676745572, 676745574, 676745662, 676745668, 676745686, 676745692, 676745694, 676745696, 676745706, 676745712, 676745714, 676745794, 676745808, 676745810, 676745868, 676745880, 676745904, 676745924, 676745926, 676745936, 676745956, 676745964, 676746008, 676746030,
676746050, 676746052, 676746056, 676746058, 676746062, 676746068, 676746070, 676746094, 676746096, 676746132, 676746134, 676746142, 676746144, 676746150, 676746164, 676746180, 676746182, 676746210, 676746222, 676746400, 676746428, 676746430, 676746432, 676746470, 676746510,
676746574, 676746606, 676746668, 676746674, 676746704, 676746722, 676746748, 676746756, 676746764, 676746770, 676746774, 676746778, 676746818, 676746820, 676746828, 676746832, 676746866, 676746896, 676746898, 676746936, 676746998, 676747002, 676747008, 676747016, 676747044
